Hormone signaling, transport, and metabolism

Organism: Vigna radiata
Source: Plant Reactome R-VRA-2744341

Inferred computationally, by protein orthology, from the curated rice pathway; names of forms and residue numbers follow that pathway's proteins.

Parent pathway: Metabolism and regulation
Contains the pathways:
- Strigolactone biosynthesis (followed by: Strigolactone signaling)
- Strigolactone signaling
- IAA biosynthesis I
- IAA biosynthesis II
- IAA biosynthesis VI (via indole-3-acetamide)
- Brassinosteroid biosynthesis II
- Cytokinins 7-N-glucoside biosynthesis
- Cytokinins 9-N-glucoside biosynthesis
- Cytokinins-O-glucoside biosynthesis
- Jasmonic acid biosynthesis
- Jasmonic acid signaling
- GA12 biosynthesis
- Gibberellin biosynthesis I (non C-3, non C-13 hydroxylation)
- Gibberellin biosynthesis II (early C-3 hydroxylation)
- Gibberellin biosynthesis III (early C-13 hydroxylation)
- ABA biosynthesis and mediated signaling
- Abscisic acid homeostasis
- Ethylene biosynthesis and signaling
- Brassinosteroid signaling
- Gibberellin signaling
- Salicylic acid signaling
- Auxin signalling
- Auxin transport

Genes (sub-pathways included) (231): LOC106752566, LOC106752947, LOC106753129, LOC106753258, LOC106753277, LOC106753302, LOC106753402, LOC106753471, LOC106753645, LOC106754080, LOC106754121, LOC106754140, LOC106754150, LOC106754157, LOC106754159, LOC106754587, LOC106754804, LOC106754827, LOC106754960, LOC106755055, LOC106755268, LOC106755625, LOC106756068, LOC106756088, LOC106756092, LOC106756179, LOC106756210, LOC106756270, LOC106756693, LOC106757056, LOC106757358, LOC106757532, LOC106757576, LOC106757578, LOC106757579, LOC106757701, LOC106757730, LOC106757826, LOC106757833, LOC106757849, LOC106757925, LOC106758100, LOC106758182, LOC106758573, LOC106758994, LOC106759016, LOC106759033, LOC106759296, LOC106759310, LOC106759504, LOC106759601, LOC106759614, LOC106759699, LOC106759781, LOC106759823, LOC106760016, LOC106760031, LOC106760450, LOC106761281, LOC106761448, LOC106761746, LOC106761875, LOC106761950, LOC106761958, LOC106761959, LOC106761973, LOC106761985, LOC106762031, LOC106762131, LOC106762212, LOC106762392, LOC106762490, LOC106762498, LOC106762658, LOC106762726, LOC106762799, LOC106762857, LOC106762905, LOC106762937, LOC106762938, LOC106762967, LOC106763852, LOC106764008, LOC106764181, LOC106764316, LOC106764325, LOC106764337, LOC106764383, LOC106764471, LOC106764614, LOC106764792, LOC106764849, LOC106764896, LOC106765080, LOC106765098, LOC106765162, LOC106765245, LOC106765250, LOC106765331, LOC106765487, LOC106765781, LOC106765951, LOC106766401, LOC106766638, LOC106766756, LOC106766758, LOC106766770, LOC106766894, LOC106767796, LOC106767822, LOC106767916, LOC106768179, LOC106768188, LOC106768242, LOC106768263, LOC106768349, LOC106768352, LOC106768382, LOC106768384, LOC106768393, LOC106768444, LOC106768448, LOC106768551, LOC106768632, LOC106768820, LOC106768977, LOC106769171, LOC106769358, LOC106769394, LOC106769409, LOC106770091, LOC106770299, LOC106770303, LOC106770528, LOC106770749, LOC106771127, LOC106771591, LOC106771813, LOC106771818, LOC106771932, LOC106772025, LOC106772084, LOC106772158, LOC106772162, LOC106772176, LOC106772272, LOC106772286, LOC106772303, LOC106772336, LOC106772340, LOC106772359, LOC106772430, LOC106772500, LOC106772549, LOC106772677, LOC106772723, LOC106772803, LOC106772811, LOC106772866, LOC106773156, LOC106773917, LOC106774024, LOC106774056, LOC106774072, LOC106774108, LOC106774139, LOC106774485, LOC106774698, LOC106774855, LOC106774869, LOC106774964, LOC106775012, LOC106775235, LOC106775283, LOC106775696, LOC106775725, LOC106775768, LOC106775853, LOC106775872, LOC106775884, LOC106775894, LOC106775914, LOC106775929, LOC106776141, LOC106776177, LOC106776230, LOC106776261, LOC106776318, LOC106776487, LOC106776560, LOC106776775, LOC106777110, LOC106777325, LOC106777556, LOC106777723, LOC106777770, LOC106777784, LOC106777789, LOC106777794, LOC106777943, LOC106777955, LOC106778014, LOC106778530, LOC106778551, LOC106778584, LOC106778608, LOC106778791, LOC106778860, LOC106778952, LOC106779475, LOC106779491, LOC106779543, LOC106779810, LOC106779949, LOC106779950, LOC106779957, LOC106780072, LOC106780535, LOC106780799, VRACS7, Vradi0179s00420, Vradi01g04110, Vradi01g05150, Vradi01g12050, Vradi0284s00060, Vradi05g12780, Vradi05g13120, Vradi05g17570, Vradi07g23780, Vradi08g14590, Vradi11g05030